L-isoleucine biosynthesis in Ameyamaea chiangmaiensis

Class: Amino-acid biosynthesis. Proteins placed by automatic annotation (unreviewed entries).

Sub-pathway: L-isoleucine from 2-oxobutanoate
Step 1 of 4: acetolactate synthase (EC 2.2.1.6). Genes: ilvB (HUK82_12690, A0A850PA09), ilvN (HUK82_12695, A0A850PGQ3)
  2 pyruvate + H(+) = (2S)-2-acetolactate + CO2 [RHEA:25249]
Step 2 of 4: ketol-acid reductoisomerase (NADP(+)) (EC 1.1.1.86); ketol-acid reductoisomerase [NAD(P)(+)] (EC 1.1.1.383). Genes: ilvC (HUK82_12700, A0A850PA48)
  (2R)-2,3-dihydroxy-3-methylbutanoate + NADP(+) = (2S)-2-acetolactate + NADPH + H(+) [RHEA:22068]
  (2R,3R)-2,3-dihydroxy-3-methylpentanoate + NADP(+) = (S)-2-ethyl-2-hydroxy-3-oxobutanoate + NADPH + H(+) [RHEA:13493]
Step 3 of 4: dihydroxy-acid dehydratase (EC 4.2.1.9). Genes: ilvD (HUK82_00745, A0A850P7W3)
  (2R)-2,3-dihydroxy-3-methylbutanoate = 3-methyl-2-oxobutanoate + H2O [RHEA:24809]
  (2R,3R)-2,3-dihydroxy-3-methylpentanoate = (S)-3-methyl-2-oxopentanoate + H2O [RHEA:27694]
Step 4 of 4: branched-chain-amino-acid transaminase (EC 2.6.1.42). Genes: HUK82_01340 (A0A850PDU2)
  L-valine + 2-oxoglutarate = 3-methyl-2-oxobutanoate + L-glutamate [RHEA:24813]
  L-leucine + 2-oxoglutarate = 4-methyl-2-oxopentanoate + L-glutamate [RHEA:18321]
  L-isoleucine + 2-oxoglutarate = (S)-3-methyl-2-oxopentanoate + L-glutamate [RHEA:24801]
